Entner-Doudoroff pathway in Halopseudomonas nanhaiensis SCS 2-3

Genome GCF_020025155.1 (Gammaproteobacteria); 1 of 1 orthologous groups present.

- Eda, 2-keto-3-deoxy-6-phosphogluconate aldolase (COG0800; EC 4.1.2.14): KEM63_RS04950 (WP_223655091.1, 219 aa)
